Pathway: Novobiocin biosynthesis - Metapseudomonas otitidis
KEGG pathway poj00401
Organism: Metapseudomonas otitidis (Prokaryotes > Bacteria > other Gammaproteobacteria > Metapseudomonas)
Projected from a reference pathway through KEGG orthologs, so not all of it need apply to this organism.
Class: Metabolism > Biosynthesis of other secondary metabolites

Reactions:
- L-Tyrosine <=> 3-(4-Hydroxyphenyl)pyruvate. L-Tyrosine + 2-Oxoglutarate <=> 3-(4-Hydroxyphenyl)pyruvate + L-Glutamate (R00734, EC 2.6.1.1, 2.6.1.57, 2.6.1.9). Catalysed by aspartate aminotransferase: phhC (PtoMrB4_41870); histidinol-phosphate aminotransferase: hisC1 (PtoMrB4_12110), PtoMrB4_26900, hisC2 (PtoMrB4_38660); aromatic-amino-acid transaminase: aspC (PtoMrB4_38410).
- Prephenate => 3-(4-Hydroxyphenyl)pyruvate. Prephenate + NAD+ <=> 3-(4-Hydroxyphenyl)pyruvate + CO2 + NADH + H+ (R01728, EC 1.3.1.12). Catalysed by cyclohexadieny/prephenate dehydrogenase / 3-phosphoshikimate 1-carboxyvinyltransferase: aroA (PtoMrB4_38650).
